Lysine biosynthesis - Cupriavidus metallidurans
KEGG pathway rme00300
Organism: Cupriavidus metallidurans (Prokaryotes > Bacteria > Betaproteobacteria > Cupriavidus)
Derived from the reference map by orthology, which does not show that the pathway is active here.
Class: Metabolism > Amino acid metabolism

## Lysine biosynthesis, succinyl-DAP pathway, aspartate => lysine (module M00016, complete in this genome)
1. L-Aspartate => 4-Phospho-L-aspartate. ATP + L-Aspartate <=> ADP + 4-Phospho-L-aspartate (R00480, EC 2.7.2.4). Catalysed by aspartate kinase: lysC (Rmet_1089).
2. 4-Phospho-L-aspartate => L-Aspartate 4-semialdehyde. L-Aspartate 4-semialdehyde + Orthophosphate + NADP+ <=> 4-Phospho-L-aspartate + NADPH + H+ (R02291, EC 1.2.1.11). Catalysed by aspartate-semialdehyde dehydrogenase: asd (Rmet_2471).
3. L-Aspartate 4-semialdehyde => (2S,4S)-4-Hydroxy-2,3,4,5-tetrahydrodipicolinate. L-Aspartate 4-semialdehyde + Pyruvate <=> (2S,4S)-4-Hydroxy-2,3,4,5-tetrahydrodipicolinate + H2O (R10147, EC 4.3.3.7). Catalysed by 4-hydroxy-tetrahydrodipicolinate synthase: dapA (Rmet_0666), dapA (Rmet_1068), Rmet_5202.
4. (2S,4S)-4-Hydroxy-2,3,4,5-tetrahydrodipicolinate => 2,3,4,5-Tetrahydrodipicolinate. 2,3,4,5-Tetrahydrodipicolinate + NAD+ + H2O <=> (2S,4S)-4-Hydroxy-2,3,4,5-tetrahydrodipicolinate + NADH + H+ (R04198, EC 1.17.1.8). Catalysed by 4-hydroxy-tetrahydrodipicolinate reductase: dapB (Rmet_2974), Rmet_3210. Alternatively: 2,3,4,5-Tetrahydrodipicolinate + NADP+ + H2O <=> (2S,4S)-4-Hydroxy-2,3,4,5-tetrahydrodipicolinate + NADPH + H+ (R04199, EC 1.17.1.8). Catalysed by 4-hydroxy-tetrahydrodipicolinate reductase: dapB, Rmet_3210.
5. 2,3,4,5-Tetrahydrodipicolinate => N-Succinyl-2-L-amino-6-oxoheptanedioate. Succinyl-CoA + 2,3,4,5-Tetrahydrodipicolinate + H2O <=> CoA + N-Succinyl-2-L-amino-6-oxoheptanedioate (R04365, EC 2.3.1.117). Catalysed by 2,3,4,5-tetrahydropyridine-2,6-dicarboxylate N-succinyltransferase: dapD (Rmet_1423).
6. N-Succinyl-2-L-amino-6-oxoheptanedioate <=> N-Succinyl-LL-2,6-diaminoheptanedioate. N-Succinyl-LL-2,6-diaminoheptanedioate + 2-Oxoglutarate <=> N-Succinyl-2-L-amino-6-oxoheptanedioate + L-Glutamate (R04475, EC 2.6.1.17). Catalysed by acetylornithine/N-succinyldiaminopimelate aminotransferase: argD (Rmet_2862); N-succinyldiaminopimelate aminotransferase: dapC (Rmet_1424).
7. N-Succinyl-LL-2,6-diaminoheptanedioate => LL-2,6-Diaminoheptanedioate. N-Succinyl-LL-2,6-diaminoheptanedioate + H2O <=> Succinate + LL-2,6-Diaminoheptanedioate (R02734, EC 3.5.1.18). Catalysed by succinyl-diaminopimelate desuccinylase: dapE (Rmet_1420).
8. LL-2,6-Diaminoheptanedioate <=> meso-2,6-Diaminoheptanedioate (R02735, EC 5.1.1.7). Catalysed by diaminopimelate epimerase: dapF (Rmet_0153).
9. meso-2,6-Diaminoheptanedioate => L-Lysine. meso-2,6-Diaminoheptanedioate <=> L-Lysine + CO2 (R00451, EC 4.1.1.20). Catalysed by diaminopimelate decarboxylase: lysA2 (Rmet_3276).

## Further reactions
- 2-Oxoadipate <=> L-2-Aminoadipate. L-2-Aminoadipate + 2-Oxoglutarate <=> 2-Oxoadipate + L-Glutamate (R01939, EC 2.6.1.39). Catalysed by 2-aminoadipate transaminase: Rmet_2513, Rmet_5576.
- meso-2,6-Diaminoheptanedioate => UDP-N-acetylmuramoyl-L-alanyl-gamma-D-glutamyl-meso-2,6-diaminopimelate. ATP + UDP-N-acetylmuramoyl-L-alanyl-D-glutamate + meso-2,6-Diaminoheptanedioate <=> ADP + Orthophosphate + UDP-N-acetylmuramoyl-L-alanyl-gamma-D-glutamyl-meso-2,6-diaminopimelate (R02788, EC 6.3.2.13). Catalysed by UDP-N-acetylmuramoyl-L-alanyl-D-glutamate--2,6-diaminopimelate ligase: murE (Rmet_3133).
- UDP-N-acetylmuramoyl-L-alanyl-gamma-D-glutamyl-meso-2,6-diaminopimelate => UDP-N-acetylmuramoyl-L-alanyl-D-glutamyl-6-carboxy-L-lysyl-D-alanyl-D-alanine. ATP + UDP-N-acetylmuramoyl-L-alanyl-gamma-D-glutamyl-meso-2,6-diaminopimelate + D-Alanyl-D-alanine <=> ADP + Orthophosphate + UDP-N-acetylmuramoyl-L-alanyl-D-glutamyl-6-carboxy-L-lysyl-D-alanyl-D-alanine (R04617, EC 6.3.2.10). Catalysed by UDP-N-acetylmuramoyl-tripeptide--D-alanyl-D-alanine ligase: murF (Rmet_3132).
- L-Homoserine <=> L-Aspartate 4-semialdehyde. L-Homoserine + NAD+ <=> L-Aspartate 4-semialdehyde + NADH + H+ (R01773, EC 1.1.1.3). Catalysed by homoserine dehydrogenase: thrA (Rmet_1966).
- L-Homoserine <=> L-Aspartate 4-semialdehyde. L-Homoserine + NADP+ <=> L-Aspartate 4-semialdehyde + NADPH + H+ (R01775, EC 1.1.1.3). Catalysed by homoserine dehydrogenase: thrA.

## Modules complete in this genome
- Lysine biosynthesis, succinyl-DAP pathway, aspartate => lysine (M00016)
